One subsystem of EMBL GEMs Legionella tucsonensis ATCC 49180, a genome-scale metabolic model of Legionella tucsonensis ATCC 49180: 3 reactions and 3 genes.
The model file names no subsystems; reactions are grouped by the subsystem or pathway that their identifiers have in BiGG, VMH, KEGG or MetaCyc, so a group may be only a fragment of its pathway.

1. DCTP deaminase, EC 3.5.4.13
   CTP + H+ + H2O => Ammonium + UTP  (cytosol)
   Genes: WP_058519513.1

2. Nucleoside-triphosphatase (UTP), EC 3.6.1.5
   H2O + UTP => H+ + Phosphate + UDP  (cytosol)
   Genes: WP_058520079.1

3. Uridine kinase (ITP:Uridine), EC 2.7.1.48
   ITP + Uridine => H+ + IDP + UMP  (cytosol)
   Genes: WP_058521704.1

Genes: WP_058519513.1, WP_058520079.1, WP_058521704.1

Subsystem: Pyrimidine metabolism